L-proline degradation into L-glutamate in Salinigranum rubrum

Class: Amino-acid degradation. Proteins placed by automatic annotation (unreviewed entries).

Sub-pathway: L-glutamate from L-proline
Step 1 of 2: proline dehydrogenase (EC 1.5.5.2). Genes: C2R22_07585 (A0A2I8VI24)
  L-proline + a quinone = (S)-1-pyrroline-5-carboxylate + a quinol + H(+) [RHEA:23784]
